Tetrahydrofolate biosynthesis in Nocardia tenerifensis

Class: Cofactor biosynthesis. Proteins placed by automatic annotation (unreviewed entries).

Sub-pathway: 2-amino-4-hydroxy-6-hydroxymethyl-7,8-dihydropteridine diphosphate from 7,8-dihydroneopterin triphosphate
Step 3 of 4: dihydroneopterin aldolase (EC 4.1.2.25); 7,8-dihydroneopterin oxygenase (EC 1.13.11.81). Genes: DFR70_106424 (A0A318K3P0)
  7,8-dihydroneopterin = 6-hydroxymethyl-7,8-dihydropterin + glycolaldehyde [RHEA:10540]
  7,8-dihydroneopterin + O2 = 7,8-dihydroxanthopterin + glycolaldehyde + formate + H(+) [RHEA:45332]
Step 4 of 4: 2-amino-4-hydroxy-6-hydroxymethyldihydropteridine diphosphokinase (EC 2.7.6.3). Genes: DFR70_106425 (A0A318KCX6)
  6-hydroxymethyl-7,8-dihydropterin + ATP = (7,8-dihydropterin-6-yl)methyl diphosphate + AMP + H(+) [RHEA:11412]

Sub-pathway: 7,8-dihydrofolate from 2-amino-4-hydroxy-6-hydroxymethyl-7,8-dihydropteridine diphosphate and 4-aminobenzoate
Step 1 of 2: dihydropteroate synthase (EC 2.5.1.15). Genes: DFR70_106423 (A0A318JZE0)
  (7,8-dihydropterin-6-yl)methyl diphosphate + 4-aminobenzoate = 7,8-dihydropteroate + diphosphate [RHEA:19949]

Sub-pathway: 5,6,7,8-tetrahydrofolate from 7,8-dihydrofolate
Step 1 of 1: dihydrofolate reductase (EC 1.5.1.3). Genes: DFR70_102131 (A0A318KUM0)
  (6S)-5,6,7,8-tetrahydrofolate + NADP(+) = 7,8-dihydrofolate + NADPH + H(+) [RHEA:15009]

Not placed at a step:
Other members. Genes: DFR70_102510 (A0A318K7Z5)
